MapMan bin: RNA biosynthesis > RNA polymerase II-dependent transcription > transcription elongation > ELONGATOR transcription elongation complex > component ELP3
Species: Zea mays
Database: MapMan bin assignment (PLAZA 5.0)
Identifier: 15.3.5.2.3
Parent bin: RNA biosynthesis > RNA polymerase II-dependent transcription > transcription elongation > ELONGATOR transcription elongation complex

Genes assigned to this bin (2):
- LOC100216833 (uncharacterized LOC100216833)
- LOC100383540 (Elongator complex protein 3)
